# Cell wall organisation > cell wall proteins > hydroxyproline-rich glycoprotein activities > arabinogalactan-protein activities > arabinogalactan protein glycosylation > hydroxyproline-O-galactosyltransferase (HPGT)

Organism: Vaccinium macrocarpon
Source: MapMan bin assignment (PLAZA 5.0)

Genes assigned to this bin (2):
- vmacro11455
- vmacro06585

Identifier: 21.4.1.1.5.2
Parent bin: Cell wall organisation > cell wall proteins > hydroxyproline-rich glycoprotein activities > arabinogalactan-protein activities > arabinogalactan protein glycosylation
